DUMP biosynthesis in Legionella jordanis

Class: Pyrimidine metabolism. Proteins placed by automatic annotation (unreviewed entries).

Sub-pathway: dUMP from dCTP (dUTP route)
Step 1 of 2: dCTP deaminase (EC 3.5.4.13). Genes: dcd (Ljor_2327, A0A0W0VD19)
  dCTP + H2O + H(+) = dUTP + NH4(+) [RHEA:22680]
Step 2 of 2: dUTP diphosphatase (EC 3.6.1.23). Genes: dut (Ljor_1720, A0A0W0VC26)
  dUTP + H2O = dUMP + diphosphate + H(+) [RHEA:10248]
